Organism: Hirundo rustica rustica. Proteins placed by automatic annotation (unreviewed entries).

Other members. Genes: DUI87_24547 (A0A3M0JDG7)

Pathway: protein neddylation (protein modification) in Hirundo rustica rustica.
